Exchange and demand reactions in Vibrio mangrovi CECT 7927
Subsystem of EMBL GEMs Vibrio mangrovi CECT 7927, a genome-scale metabolic model of Vibrio mangrovi CECT 7927. It holds 268 reactions.

Boundary reactions, extracellular space, both ways: D-Glucose; H2O; 1,4-alpha-D-glucan; 2',3'-Cyclic AMP; 2',3'-Cyclic CMP; 2',3'-Cyclic GMP; 2',3'-Cyclic UMP; H+; 2 Hydroxymethyl phenol; 2-Phosphoglycolate; D-Glycerate 2-phosphate; 3,4-Dihydroxyphenylacetaldehyde; L-Leucine; 3'-AMP; 3'-cmp; 3'-GMP; 3 Hydroxyphenylacetic acid; 3-Hydroxypropanoate; 3-Methylbutanoic acid; L-alanine-D-glutamate-meso-2,6-diaminoheptanedioate; 3-Phospho-D-glycerate; 3'-UMP; L-Alanine; 4-Hydroxy-L-threonine; Chloride; L-alanine-D-glutamate-meso-2,6-diaminoheptanedioate-D-alanine; 5-Methylthio-D-ribose; Dextrin; Starch; L-Arabinose; 4-Aminobutanoate; Acetaldehyde; N-Acetyl-D-galactosamine 1-phosphate; N-Acetyl-D-glucosamine 1-phosphate; N-Acetyl-D-glucosamine; Acetate; Choline; Cis-Aconitate; Phosphate; O-Acetyl-L-serine; Adenosine; Inosine; Ammonium; Adenine; Agmatine; L-Malate; D-Alanyl-D-alanine; L-Asparagine; L-Cysteine; D-Alanine; L-Glutamine; Glycine; L-Serine; L-Threonine; L-Arginine; Allantoin; AMP; Cys-Gly; Maltose; N-Acetyl-D-glucosamine(anhydrous)N-Acetylmuramic acid; D Arabinose; Fe3+; Arbutin; L-Lysine; Ornithine; L-Ascorbate; L-Aspartate; Arsenite; Arsenate; Potassium; L-Proline; Cellobiose; Methanol; Alpha Methyl D glucoside; Beta Methylglucoside; Butyrate (n-C4:0); Calcium; Choline sulfate; N,N'-diacetylchitobiose; Citrate; Magnesium; Mn2+; Co2+; Zinc; Succinate; Formate; Cold adapted KDO(2)-lipid (A); Oxalate; CMP; CO2; Core oligosaccharide lipid A; L-Carnitine; Cu2+; Cu+; O2; D-Cysteine; L-Glutamate; Cytidine; Diacetyl; Deoxyadenosine; Deoxyinosine; DAMP; Decanoate (n-C10:0); DCMP; Deoxycytidine; Dodecanoate (n-C12:0); DGMP; Deoxyguanosine; DIMP; D-Lactate; Dimethyl sulfide; Dimethyl sulfoxide; Dopamine; Deoxyribose; DTMP; DUMP; Deoxyuridine; 1-deoxy-D-xylulose; Phosphoethanolamine KDO(2)-lipid (A); D-Galacturonate; Hexadecanoate (n-C16:0); Hexadecenoate (n-C16:1); Octadecanoate (n-C18:0); Octadecenoate (n-C18:1); Tetradecanoate (n-C14:0); Ethanolamine; Ethanol; H2; Formaldehyde; Fe2+; Ferric 2,3-dihydroxybenzoylserine; Enterochelin; Fe-enterobactin; Formamide; Folate; D-Fructose; Fumarate; D-Glucose 1-phosphate; Sn-Glycero-3-phosphocholine; Sn-Glycero-3-phosphoethanolamine; Glycerophosphoglycerol; Sn-Glycero-3-phospho-1-inositol; Glycerophosphoserine; Alpha-D-Galactose 1-phosphate; D-Galactose; Beta D-Galactose; Reduced glutathione; D-Gluconate; D-Glucuronate 1-phosphate; D-Glucuronate.
Boundary reactions, extracellular space, both ways: Beta-1,3/1,4-glucan (Barley, n=6, Glc beta1->3,4 Glc); Beta-1,3/1,4-glucan (Barley, n=4, Glc beta1->3,4 Glc); Glycerol 3-phosphate; D-Glyceraldehyde; Glycine betaine; Glycerol 2-phosphate; Glycolate; Glycerol; GMP; Guanosine; Hydrogen peroxide; Guanine; Hydrogen sulfide; L-Histidine; L-Homoserine; 4-Hydroxyphenylacetate; Hydroquinone; Hypoxanthine; Hexanoate (n-C6:0); Taurine; Isobutyrate; Isocitrate; L-Isoleucine; IMP; Indole; Myo-Inositol; KDO(2)-lipid IV(A); Lactose; L-alanine-D-glutamate; L-alanine-L-glutamate; KDO(2)-lipid (A); L-Lactate; Laminaribiose; Laminarin (n=30 repeat units, beta -1,3 glc); L-Lyxose; D-Mannose; Melibiose; L-Methionine; D-Mannitol; Molybdate; Undecaprenyl diphosphate; Nitrous oxide; Nicotinate; NMN; Nitrite; UMP; N Ribosylnicotinamide C11H15N2O5; Nitrate; Nitric oxide; Uridine; Oxaloacetate; Octanoate (n-C8:0); Phenylacetaldehyde; Phenylacetic acid; Phthiocerol dimycocerosate A (Mtb); (R)-Pantothenate; Propionate (n-C3:0); Phenylpropanoate; Phosphonate; L-Prolinylglycine; O-Phospho-L-serine; Putrescine; Pyruvate; Quinate; UDPglucose; Sulfate; L-Tyrosine; L-Valine; Alpha-D-Ribose 5-phosphate; Raffinose; Spermidine; UDPgalactose; Urea; D-Ribose; L-Rhamnose; Salmochelin-S4-Fe-III; Salmochelin-S4; Salicin; D-Sorbitol; Sulfite; Sulfur; Sucrose; D-tartrate; Tetrathionate; Thiamin; Thymidine; L-Threonine O-3-phosphate; Trimethylamine; Trimethylamine N-oxide; Toluene; Trehalose; Thiosulfate; Tetradecenoate (n-C14:1); Phosphotyrosine; UDP-N-acetyl-D-glucosamine; Undecaprenyl phosphate; UDP-N-acetyl-D-galactosamine; UDP-D-glucuronate; Uracil; Xanthine; Xanthosine 5'-phosphate; Xanthosine; Xylan (12 backbone units, 3 glcur side chain); Xylan (4 backbone units, 1 glcur side chain); Xylan (8 backbone units, 2 glcur side chain); Xylotriose; D-Xylose; Xylobiose; L-Xylulose.
Boundary reactions, cytosol, leaves the system: 2-Octaprenyl-6-hydroxyphenol; P-Cresol; 4-Hydroxy-benzyl alcohol; 5'-deoxyribose; Bis-molybdopterin guanine dinucleotide; Heme O; 4-hydroxy-5-methyl-3(2H)-furanone; Lipoate (protein bound); Siroheme.